Organism: Chenopodium quinoa
Source: MapMan bin assignment (MapMan store resource 546)

Genes assigned to this bin (2):
- aur62028729-ra
- aur62008147-ra

MapMan bin: Protein homeostasis > autophagy > phagophore expansion > ATG8-binding cargo receptor activities > cargo receptor protein (NBR1)
Identifier: 19.3.3.1.2
Parent bin: Protein homeostasis > autophagy > phagophore expansion > ATG8-binding cargo receptor activities
